Regulon: LOC106318733 targets
Species: Brassica oleracea
Database: PlantRegMap

Genes with the motif in their promoter (438):
LOC106327340, LOC106292629, LOC106334306, LOC106318728, LOC106343467, LOC106296012, LOC106324241, LOC106295754, LOC106298643, LOC106296782, LOC106324970, LOC106300221, LOC106304132, LOC106293299, LOC106328100, LOC106340143, LOC106320690, LOC106300253, LOC106295626, LOC106329447, LOC106300051, LOC106303216, LOC106317956, LOC106315450, LOC106330661,
LOC106332824, LOC106325729, LOC106342012, LOC106323969, LOC106336997, LOC106307812, LOC106310235, LOC106337304, LOC106302953, LOC106305539, LOC106297917, LOC106317587, LOC106338583, LOC106322528, LOC106297672, LOC106317443, LOC106297022, LOC106317663, LOC106318610, LOC106342025, LOC106320949, LOC106302764, LOC106344374, LOC106331092, LOC106305408,
LOC106318260, LOC106305396, LOC106307309, LOC106295866, LOC106334396, LOC106311444, LOC106305481, LOC106316706, LOC106296178, LOC106338528, LOC106314246, LOC106329153, LOC106320640, LOC106300264, LOC106296972, LOC106327671, LOC106315701, LOC106310635, LOC106322521, LOC106328847, LOC106304172, LOC106337960, LOC106312923, LOC106316919, LOC106341104,
LOC106304154, LOC106326721, LOC106304790, LOC106341521, LOC106312361, LOC106336199, LOC106335820, LOC106344238, LOC106305482, LOC106318223, LOC106311483, LOC106325050, LOC106340830, LOC106316191, LOC106302479, LOC106312884, LOC106293865, LOC106302535, LOC106306272, LOC106340844, LOC106318768, LOC106324643, rps4, LOC106325518, LOC106304720,
LOC106293231, LOC106299542, LOC106339006, LOC106340605, LOC106339934, LOC106299556, LOC106323645, LOC106330177, LOC106339914, LOC106339003, LOC106329974, LOC106302011, LOC106302131, LOC106295764, LOC106342568, LOC106299766, LOC106295175, LOC106296192, LOC106335762, LOC106307278, LOC106300784, LOC106342339, LOC106313875, LOC106324266, LOC106341381,
LOC106321372, LOC106337107, LOC106313874, LOC106338793, LOC106302339, LOC106304011, LOC106311298, LOC106315325, LOC106329307, LOC106295627, LOC106326311, LOC106337151, LOC106334911, LOC106344641, LOC106293712, LOC106297953, LOC106339135, LOC106338206, LOC106299399, LOC106338375, LOC106322604, LOC106310122, LOC106299060, LOC106309952, LOC106295419,
LOC106312208, LOC106304074, LOC106342064, LOC106330045, LOC106301886, LOC106308283, LOC106315889, LOC106309299, LOC106316642, LOC106340246, LOC106295299, LOC106294022, LOC106342437, LOC106293649, LOC106342050, LOC106296256, LOC106325959, LOC106344927, LOC106331897, LOC106339915, LOC106332988, TRNAC-GCA, LOC106325819, LOC106322790, LOC106294531,
LOC106329342, LOC106338828, LOC106301826, LOC106317336, LOC106338467, LOC106313999, LOC106313749, LOC106321475, LOC106339886, LOC106315157, LOC106300737, LOC106305603, LOC106294643, LOC106316623, LOC106302160, LOC106326291, LOC106297881, LOC106342144, LOC106311015, LOC106300179, LOC106306005, LOC106318990, LOC106318719, LOC106311026, LOC106320889,
LOC106313153, LOC106310062, LOC106301858, LOC106315712, LOC106309674, LOC106292642, LOC106295522, LOC106341276, LOC106331518, LOC106312833, LOC106336671, LOC106317239, LOC106340621, LOC106297665, LOC106302717, LOC106344815, LOC106299377, LOC106324495, LOC106318495, LOC106339283, LOC106323495, LOC106325706, LOC106341067, LOC106294102, LOC106319071,
LOC106293551, LOC106320653, LOC106303232, LOC106333835, LOC106341208, LOC106312383, LOC106310484, LOC106320692, LOC106301603, LOC106328967, LOC106341508, LOC106302489, LOC106313747, LOC106337643, LOC106340019, LOC106312816, LOC106308537, LOC106301711, LOC106300407, LOC106320062, LOC106303241, LOC106319417, LOC106337387, LOC106324774, LOC106308997,
LOC106332265, LOC106293955, LOC106321117, LOC106310281, LOC106306196, LOC106315686, LOC106332841, LOC106305549, LOC106325026, LOC106327825, LOC106342263, LOC106326641, LOC106308959, LOC106320984, LOC106310315, LOC106329284, LOC106311003, LOC106323195, LOC106331024, LOC106292840, LOC106301470, LOC106303108, LOC106302225, LOC106339973, LOC106336097,
LOC106317565, LOC106343702, LOC106327204, LOC106297510, LOC106296741, LOC106311456, LOC106295879, LOC106312134, LOC106316268, LOC106300913, LOC106304979, LOC106311511, LOC106325125, LOC106313572, LOC106299380, LOC106319044, LOC106331718, LOC106296141, LOC106302796, LOC106326546, LOC106314958, LOC106334155, LOC106313877, LOC106309302, LOC106313241,
LOC106307697, LOC106319909, LOC106317158, TRNAS-UGA, LOC106325551, LOC106340315, LOC106340674, LOC106317331, LOC106333077, LOC106323203, LOC106327010, LOC106306062, LOC106319260, LOC106296309, LOC106323123, LOC106314233, LOC106331395, LOC106308378, LOC106299851, LOC106304223, LOC106317281, LOC106305727, LOC106323092, LOC106330633, LOC106328630,
LOC106293883, LOC106311605, LOC106298990, LOC106312277, LOC106301111, LOC106336608, LOC106341040, LOC106317389, LOC106292853, LOC106333377, LOC106330867, LOC106340357, LOC106310494, LOC106337049, LOC106331291, LOC106305547, LOC106324425, LOC106315152, LOC106320585, LOC106342380, LOC106301076, LOC106335685, LOC106340410, LOC106336252, LOC106342804,
LOC106313862, LOC106318056, LOC106323326, LOC106329642, LOC106308569, LOC106313832, LOC106344782, LOC106309968, LOC106317395, LOC106317611, LOC106333762, LOC106318777, LOC106321271, LOC106340606, LOC106344211, LOC106314755, LOC106340991, LOC106339496, LOC106319489, LOC106321424, LOC106296425, LOC106341048, LOC106336248, LOC106319588, LOC106315893,
LOC106300717, LOC106294712, LOC106301899, LOC106321954, LOC106310708, LOC106313318, LOC106299372, LOC106340124, LOC106312707, LOC106324002, LOC106339376, LOC106343620, LOC106335724, LOC106342369, LOC106321973, LOC106331702, LOC106296334, LOC106343506, LOC106343577, LOC106315742, LOC106315424, LOC106337127, LOC106303284, LOC106319383, LOC106318258,
LOC106323143, LOC106318512, LOC106315657, LOC106328268, LOC106298975, LOC106305167, LOC106327325, LOC106293494, LOC106341153, LOC106294832, LOC106298942, LOC106298359, LOC106326220, LOC106327230, LOC106322870, LOC106301984, LOC106319184, LOC106305701, LOC106295809, LOC106301021, LOC106293248, LOC106322836, LOC106299442, LOC106326591, LOC106303390,
LOC106316895, LOC106292259, LOC106307743, LOC106319537, LOC106319500, LOC106324907, LOC106317329, LOC106313025, LOC106341499, LOC106330982, LOC106298085, TRNAL-AAG, LOC106329548
